A KEGG organism pathway
Organism: Agrilutibacter terrestris (Prokaryotes > Bacteria > other Gammaproteobacteria > Agrilutibacter)
Genes are placed on KEGG's reference pathway by orthology. The organism may not use every step.

Reaction sequence 1:
(1) L-Tryptophan => L-Formylkynurenine. L-Tryptophan + Oxygen <=> L-Formylkynurenine (R00678, EC 1.13.11.11). Catalysed by tryptophan 2,3-dioxygenase: H8B22_04435.
(2) L-Formylkynurenine => L-Kynurenine. L-Formylkynurenine + H2O <=> Formate + L-Kynurenine (R01959, EC 3.5.1.9). Catalysed by arylformamidase: H8B22_07700.
(3) L-Kynurenine => 3-Hydroxy-L-kynurenine. L-Kynurenine + Oxygen + NADPH + H+ <=> 3-Hydroxy-L-kynurenine + NADP+ + H2O (R01960, EC 1.14.13.9). Catalysed by kynurenine 3-monooxygenase: H8B22_00670.
(4) 3-Hydroxy-L-kynurenine => 3-Hydroxyanthranilate. 3-Hydroxy-L-kynurenine + H2O <=> 3-Hydroxyanthranilate + L-Alanine (R02668, EC 3.7.1.3). Catalysed by kynureninase: kynU (H8B22_00665).
(5) 3-Hydroxyanthranilate => 2-Amino-3-carboxymuconate semialdehyde. 3-Hydroxyanthranilate + Oxygen <=> 2-Amino-3-carboxymuconate semialdehyde (R02665, EC 1.13.11.6). Catalysed by 3-hydroxyanthranilate 3,4-dioxygenase: H8B22_00655.
(6) 2-Amino-3-carboxymuconate semialdehyde => 2-Aminomuconate semialdehyde. 2-Amino-3-carboxymuconate semialdehyde <=> 2-Aminomuconate semialdehyde + CO2 (R04323, EC 4.1.1.45). Catalysed by aminocarboxymuconate-semialdehyde decarboxylase: H8B22_00660.
(7) 2-Aminomuconate semialdehyde => 2-Aminomuconate. 2-Aminomuconate semialdehyde + NAD+ + H2O <=> 2-Aminomuconate + H+ + NADH (R03889, EC 1.2.1.32). Catalysed by aminomuconate-semialdehyde/2-hydroxymuconate-6-semialdehyde dehydrogenase: H8B22_00640.

Further reactions:
  3-Hydroxyanthranilate => Cinnavalininate. 2 3-Hydroxyanthranilate + 4 Oxygen <=> Cinnavalininate + 2 Superoxide + 2 Hydrogen peroxide + 2 H+ (R02670, EC 1.11.1.21). Catalysed by catalase-peroxidase: katG (H8B22_12630).
  (Indol-3-yl)acetamide => Indole-3-acetate. (Indol-3-yl)acetamide + H2O <=> Indole-3-acetate + Ammonia (R03096, EC 3.5.1.4). Catalysed by amidase: H8B22_10565.
  L-Formylkynurenine => Formylanthranilate. L-Formylkynurenine + H2O <=> Formylanthranilate + L-Alanine (R03936, EC 3.7.1.3). Catalysed by kynureninase: kynU.
  Formylanthranilate => Anthranilate. Formylanthranilate + H2O <=> Formate + Anthranilate (R00988, EC 3.5.1.9). Catalysed by arylformamidase: H8B22_07700.
  L-Kynurenine => Anthranilate. L-Kynurenine + H2O <=> Anthranilate + L-Alanine (R00987, EC 3.7.1.3). Catalysed by kynureninase: kynU.
  3-Hydroxykynurenamine => 4,8-Dihydroxyquinoline. 3-Hydroxykynurenamine + Oxygen <=> 4,8-Dihydroxyquinoline + Ammonia + Hydrogen peroxide (R04907, EC 1.4.3.4). Catalysed by monoamine oxidase: H8B22_04985.
  2-Oxoadipate => Glutaryl-CoA. 2-Oxoadipate + CoA + NAD+ <=> Glutaryl-CoA + CO2 + NADH + H+ (R01933, EC 1.2.1.-). Catalysed by dihydrolipoyl dehydrogenase: lpdA (H8B22_00870), lpdA (H8B22_05440); 2-oxoglutarate dehydrogenase E2 component (dihydrolipoamide succinyltransferase): sucB (H8B22_00865).
  Glutaryl-CoA => Crotonoyl-CoA. Glutaryl-CoA + Electron-transferring flavoprotein <=> Crotonoyl-CoA + Reduced electron-transferring flavoprotein + CO2 (R02488, EC 1.3.8.6). Catalysed by glutaryl-CoA dehydrogenase: H8B22_01460.
  Crotonoyl-CoA => (S)-3-Hydroxybutanoyl-CoA. (S)-3-Hydroxybutanoyl-CoA <=> Crotonoyl-CoA + H2O (R03026, EC 4.2.1.17). Catalysed by 3-hydroxyacyl-CoA dehydrogenase / enoyl-CoA hydratase / 3-hydroxybutyryl-CoA epimerase: H8B22_01820.
  (S)-3-Hydroxybutanoyl-CoA => Acetoacetyl-CoA. (S)-3-Hydroxybutanoyl-CoA + NAD+ <=> Acetoacetyl-CoA + NADH + H+ (R01975, EC 1.1.1.35). Catalysed by 3-hydroxyacyl-CoA dehydrogenase / enoyl-CoA hydratase / 3-hydroxybutyryl-CoA epimerase: H8B22_01820.
  Acetoacetyl-CoA => Acetyl-CoA. 2 Acetyl-CoA <=> CoA + Acetoacetyl-CoA (R00238, EC 2.3.1.9). Catalysed by acetyl-CoA C-acetyltransferase: H8B22_13690, H8B22_06925, H8B22_00540.
  2-Aminomuconate => gamma-Oxalocrotonate. 2-Aminomuconate + H2O <=> gamma-Oxalocrotonate + Ammonia (R03887, EC 3.5.99.5). Catalysed by 2-aminomuconate deaminase: H8B22_00650.
  5-Hydroxy-N-formylkynurenine => 5-Hydroxykynurenine. 5-Hydroxy-N-formylkynurenine + H2O <=> 5-Hydroxykynurenine + Formate (R04911, EC 3.5.1.9). Catalysed by arylformamidase: H8B22_07700.
  5-Hydroxykynurenamine => 4,6-Dihydroxyquinoline. 5-Hydroxykynurenamine + H2O + Oxygen <=> 4,6-Dihydroxyquinoline + Ammonia + Hydrogen peroxide + H2O (R04908, EC 1.4.3.4). Catalysed by monoamine oxidase: H8B22_04985.
  Serotonin => 5-Hydroxyindoleacetaldehyde. Serotonin + H2O + Oxygen <=> 5-Hydroxyindoleacetaldehyde + Ammonia + Hydrogen peroxide (R02908, EC 1.4.3.4). Catalysed by monoamine oxidase: H8B22_04985.
  Tryptamine => Indole-3-acetaldehyde. Tryptamine + H2O + Oxygen <=> Indole-3-acetaldehyde + Ammonia + Hydrogen peroxide (R02173, EC 1.4.3.4). Catalysed by monoamine oxidase: H8B22_04985.

Name of this pathway: Tryptophan metabolism - Agrilutibacter terrestris
KEGG pathway lsx00380
Class: Metabolism > Amino acid metabolism

Modules complete in this genome:
  Tryptophan metabolism, tryptophan => kynurenine => 2-aminomuconate (M00038)
  NAD biosynthesis, tryptophan => quinolinate => NAD (M00912)
